Organism: Panicum hallii
Source: MapMan bin assignment (PLAZA 5.0)

Genes assigned to this bin (3):
- Pahal.4G039500
- Pahal.5G133400
- Pahal.6G029100

MapMan bin: Cellular respiration > oxidative phosphorylation > alternative NAD(P)H dehydrogenase activities > type-II NAD(P)H dehydrogenase activities > NAD(P)H dehydrogenase (NDB)
Identifier: 2.4.2.1.2
Parent bin: Cellular respiration > oxidative phosphorylation > alternative NAD(P)H dehydrogenase activities > type-II NAD(P)H dehydrogenase activities
